# Citrate cycle (TCA cycle) - Aptenodytes forsteri (emperor penguin)
KEGG pathway afor00020
Organism: Aptenodytes forsteri (emperor penguin) (Eukaryotes > Animals > Birds > other Neoaves)
Genes are placed on KEGG's reference pathway by orthology. The organism may not use every step.
Class: Metabolism > Carbohydrate metabolism

The citrate cycle (TCA cycle, Krebs cycle) is an important aerobic pathway for the final steps of the oxidation of carbohydrates and fatty acids. The cycle starts with acetyl-CoA, the activated form of acetate, derived from glycolysis and pyruvate oxidation for carbohydrates and from beta oxidation of fatty acids. The two-carbon acetyl group in acetyl-CoA is transferred to the four-carbon compound of oxaloacetate to form the six-carbon compound of citrate. In a series of reactions two carbons in citrate are oxidized to CO2 and the reaction pathway supplies NADH for use in the oxidative phosphorylation and other metabolic processes. The pathway also supplies important precursor metabolites including 2-oxoglutarate. At the end of the cycle the remaining four-carbon part is transformed back to oxaloacetate. According to the genome sequence data, many organisms seem to lack genes for the full cycle, but contain genes for specific segments.

## Citrate cycle (TCA cycle, Krebs cycle) (module M00009, complete in this genome)
1) Acetyl-CoA + Oxaloacetate <=> Citrate. Citrate + CoA <=> Acetyl-CoA + H2O + Oxaloacetate (R00351, EC 2.3.3.1). Catalysed by citrate synthase: CS (103899550).
2) Citrate <=> Isocitrate. Citrate <=> cis-Aconitate + H2O (R01325, EC 4.2.1.3). Catalysed by aconitate hydratase: ACO1 (103903764), ACO2 (103907781). Then: Isocitrate <=> cis-Aconitate + H2O (R01900, EC 4.2.1.3). Catalysed by aconitate hydratase: ACO1, ACO2. Alternatively: Citrate <=> Isocitrate (R01324, EC 4.2.1.3). Catalysed by aconitate hydratase: ACO1, ACO2.
3) Isocitrate => 2-Oxoglutarate. Isocitrate + NADP+ <=> Oxalosuccinate + NADPH + H+ (R01899, EC 1.1.1.42). Catalysed by isocitrate dehydrogenase: IDH2 (103899827), IDH1 (103907353). Then: Oxalosuccinate <=> 2-Oxoglutarate + CO2 (R00268, EC 1.1.1.42). Catalysed by isocitrate dehydrogenase: IDH2, IDH1. Alternatively: Isocitrate + NADP+ <=> 2-Oxoglutarate + CO2 + NADPH + H+ (R00267, EC 1.1.1.42). Catalysed by isocitrate dehydrogenase: IDH2, IDH1. Alternatively: Isocitrate + NAD+ <=> 2-Oxoglutarate + CO2 + NADH + H+ (R00709, EC 1.1.1.41). Catalysed by isocitrate dehydrogenase (NAD+): IDH3A (103894594), IDH3B (103905802).
4) 2-Oxoglutarate + Enzyme N6-(lipoyl)lysine => [Dihydrolipoyllysine-residue succinyltransferase] S-succinyldihydrolipoyllysine. 2-Oxoglutarate + Thiamin diphosphate <=> 3-Carboxy-1-hydroxypropyl-ThPP + CO2 (R00621, EC 1.2.4.2). Catalysed by 2-oxoglutarate dehydrogenase E1 component: OGDH (103893228), OGDHL (103901933). Then: 3-Carboxy-1-hydroxypropyl-ThPP + Enzyme N6-(lipoyl)lysine <=> [Dihydrolipoyllysine-residue succinyltransferase] S-succinyldihydrolipoyllysine + Thiamin diphosphate (R03316, EC 1.2.4.2). Catalysed by 2-oxoglutarate dehydrogenase E1 component: OGDH, OGDHL. Alternatively: 2-Oxoglutarate + Enzyme N6-(lipoyl)lysine <=> [Dihydrolipoyllysine-residue succinyltransferase] S-succinyldihydrolipoyllysine + CO2 (R01700, EC 1.2.4.2). Catalysed by 2-oxoglutarate dehydrogenase E1 component: OGDH, OGDHL.
5) [Dihydrolipoyllysine-residue succinyltransferase] S-succinyldihydrolipoyllysine <=> Succinyl-CoA + Enzyme N6-(dihydrolipoyl)lysine. Succinyl-CoA + Enzyme N6-(dihydrolipoyl)lysine <=> CoA + [Dihydrolipoyllysine-residue succinyltransferase] S-succinyldihydrolipoyllysine (R02570, EC 2.3.1.61). Catalysed by 2-oxoglutarate dehydrogenase E2 component (dihydrolipoamide succinyltransferase): DLST (103900116).
6) Enzyme N6-(dihydrolipoyl)lysine <=> Enzyme N6-(lipoyl)lysine. Enzyme N6-(dihydrolipoyl)lysine + NAD+ <=> Enzyme N6-(lipoyl)lysine + NADH + H+ (R07618, EC 1.8.1.4). Catalysed by dihydrolipoyl dehydrogenase: DLD (103907001).
7) Succinyl-CoA <=> Succinate. GTP + Succinate + CoA <=> GDP + Orthophosphate + Succinyl-CoA (R00432, EC 6.2.1.4). Catalysed by succinyl-CoA synthetase alpha subunit: SUCLG1 (103907271); succinyl-CoA synthetase beta subunit: SUCLG2 (103903321), SUCLA2 (103903660). Alternatively: ITP + Succinate + CoA <=> IDP + Orthophosphate + Succinyl-CoA (R00727, EC 6.2.1.4). Catalysed by succinyl-CoA synthetase alpha subunit: SUCLG1; succinyl-CoA synthetase beta subunit: SUCLG2, SUCLA2.
8) Succinate <=> Fumarate. Quinone + Succinate <=> Hydroquinone + Fumarate (R02164, EC 1.3.5.1). Catalysed by succinate dehydrogenase (ubiquinone) flavoprotein subunit: SDHA (103899694); succinate dehydrogenase (ubiquinone) iron-sulfur subunit: SDHB (103907529); succinate dehydrogenase (ubiquinone) cytochrome b560 subunit: SDHC (103900556); succinate dehydrogenase (ubiquinone) membrane anchor subunit: SDHD (103895978).
9) Fumarate <=> (S)-Malate. (S)-Malate <=> Fumarate + H2O (R01082, EC 4.2.1.2). Catalysed by fumarate hydratase, class II: FH (103899705).
10) (S)-Malate <=> Oxaloacetate. (S)-Malate + NAD+ <=> Oxaloacetate + NADH + H+ (R00342, EC 1.1.1.37). Catalysed by malate dehydrogenase: MDH1 (103901685); malate dehydrogenase: MDH2 (103905655).

## Pyruvate oxidation, pyruvate => acetyl-CoA (module M00307, complete in this genome)
1) Pyruvate + Thiamin diphosphate => 2-(alpha-Hydroxyethyl)thiamine diphosphate. Pyruvate + Thiamin diphosphate <=> 2-(alpha-Hydroxyethyl)thiamine diphosphate + CO2 (R00014, EC 1.2.4.1). Catalysed by pyruvate dehydrogenase E1 component subunit alpha: PDHA1 (103896984); pyruvate dehydrogenase E1 component subunit beta: PDHB (103903327).
2) 2-(alpha-Hydroxyethyl)thiamine diphosphate + Enzyme N6-(lipoyl)lysine <=> [Dihydrolipoyllysine-residue acetyltransferase] S-acetyldihydrolipoyllysine + Thiamin diphosphate (R03270, EC 1.2.4.1). Catalysed by pyruvate dehydrogenase E1 component subunit alpha: PDHA1; pyruvate dehydrogenase E1 component subunit beta: PDHB.
3) [Dihydrolipoyllysine-residue acetyltransferase] S-acetyldihydrolipoyllysine <=> Acetyl-CoA + Enzyme N6-(dihydrolipoyl)lysine. Acetyl-CoA + Enzyme N6-(dihydrolipoyl)lysine <=> CoA + [Dihydrolipoyllysine-residue acetyltransferase] S-acetyldihydrolipoyllysine (R02569, EC 2.3.1.12). Catalysed by pyruvate dehydrogenase E2 component (dihydrolipoyllysine-residue acetyltransferase): DLAT (103896000).
- Alternative to steps 1-3: Pyruvate => Acetyl-CoA. Pyruvate + CoA + NAD+ <=> Acetyl-CoA + CO2 + NADH + H+ (R00209, EC 1.2.1.104). Catalysed by pyruvate dehydrogenase E1 component subunit alpha: PDHA1; pyruvate dehydrogenase E1 component subunit beta: PDHB; dihydrolipoyl dehydrogenase: DLD; pyruvate dehydrogenase E2 component (dihydrolipoyllysine-residue acetyltransferase): DLAT.
4) Enzyme N6-(dihydrolipoyl)lysine <=> Enzyme N6-(lipoyl)lysine. Reaction R07618 (DLD), as in step 6 of module M00009.

## Further reactions
- Acetyl-CoA + Oxaloacetate <=> Citrate. ATP + Citrate + CoA <=> ADP + Orthophosphate + Acetyl-CoA + Oxaloacetate (R00352, EC 2.3.3.8). Catalysed by ATP citrate (pro-S)-lyase: ACLY (103901733).
- Oxaloacetate => Phosphoenolpyruvate. GTP + Oxaloacetate <=> GDP + Phosphoenolpyruvate + CO2 (R00431, EC 4.1.1.32). Catalysed by phosphoenolpyruvate carboxykinase (GTP): PCK1 (103894627).
- Oxaloacetate => Phosphoenolpyruvate. ITP + Oxaloacetate <=> IDP + Phosphoenolpyruvate + CO2 (R00726, EC 4.1.1.32). Catalysed by phosphoenolpyruvate carboxykinase (GTP): PCK1.

## Compounds on the reference map, across all species
Pyruvate; Acetyl-CoA; 2-Oxoglutarate; Oxaloacetate; Succinate; Thiamin diphosphate; Phosphoenolpyruvate; Succinyl-CoA; Fumarate; (S)-Malate; Citrate; Isocitrate; cis-Aconitate; 2-(alpha-Hydroxyethyl)thiamine diphosphate; Oxalosuccinate; 3-Carboxy-1-hydroxypropyl-ThPP; Enzyme N6-(lipoyl)lysine; Enzyme N6-(dihydrolipoyl)lysine; [Dihydrolipoyllysine-residue succinyltransferase] S-succinyldihydrolipoyllysine; [Dihydrolipoyllysine-residue acetyltransferase] S-acetyldihydrolipoyllysine

## Modules complete in this genome
- Citrate cycle, first carbon oxidation, oxaloacetate => 2-oxoglutarate (M00010)
- Citrate cycle, second carbon oxidation, 2-oxoglutarate => oxaloacetate (M00011)
- Gluconeogenesis, oxaloacetate => fructose-6P (M00003)
- Citrate cycle (TCA cycle, Krebs cycle) (M00009)
- Pyruvate oxidation, pyruvate => acetyl-CoA (M00307)

## Related pathways
- Glycolysis / Gluconeogenesis; Ascorbate and aldarate metabolism; Fatty acid biosynthesis; Fatty acid elongation; Fatty acid degradation; Oxidative phosphorylation; Arginine biosynthesis; Alanine, aspartate and glutamate metabolism; Valine, leucine and isoleucine degradation; Tyrosine metabolism; D-Amino acid metabolism; Glyoxylate and dicarboxylate metabolism
